MapMan bin: Protein biosynthesis > organelle translation machineries > mitochondrial ribosome > small subunit proteome
Species: Chondrus crispus
Database: MapMan bin assignment (Mercator4 X4, Ensembl Plants 39)
Identifier: 17.6.1.2
Parent bin: Protein biosynthesis > organelle translation machineries > mitochondrial ribosome
Child terms with annotated genes: Protein biosynthesis > organelle translation machineries > mitochondrial ribosome > small subunit proteome > mtRPS9 component (1); Protein biosynthesis > organelle translation machineries > mitochondrial ribosome > small subunit proteome > mtRPS10 component (1); Protein biosynthesis > organelle translation machineries > mitochondrial ribosome > small subunit proteome > mtRPS13 | psRPS13 component (2); Protein biosynthesis > organelle translation machineries > mitochondrial ribosome > small subunit proteome > mtRPS16 component (2); Protein biosynthesis > organelle translation machineries > mitochondrial ribosome > small subunit proteome > mtRPS17 component (1); Protein biosynthesis > organelle translation machineries > mitochondrial ribosome > small subunit proteome > mtRPS21 | psRPS21 component (1)

Protein biosynthesis > organelle translation machineries > mitochondrial ribosome > small subunit proteome > mtRPS9 component (1):
- CHC_T00010059001 (ribosomal protein S9 family protein)

Protein biosynthesis > organelle translation machineries > mitochondrial ribosome > small subunit proteome > mtRPS10 component (1):
- rps10 (30S ribosomal protein S10)

Protein biosynthesis > organelle translation machineries > mitochondrial ribosome > small subunit proteome > mtRPS13 | psRPS13 component (2):
- CHC_T00004711001 (hypothetical protein)
- rps13 (30S ribosomal protein S13)

Protein biosynthesis > organelle translation machineries > mitochondrial ribosome > small subunit proteome > mtRPS16 component (2):
CHC_T00004953001, CHC_T00001153001

Protein biosynthesis > organelle translation machineries > mitochondrial ribosome > small subunit proteome > mtRPS17 component (1):
rps17

Protein biosynthesis > organelle translation machineries > mitochondrial ribosome > small subunit proteome > mtRPS21 | psRPS21 component (1):
- CHC_T00005565001 (hypothetical protein)
